# Vancomycin resistance - Virgibacillus halodenitrificans
KEGG pathway vhl01502
Organism: Virgibacillus halodenitrificans (Prokaryotes > Bacteria > Bacilli > Virgibacillus)
Projected from a reference pathway through KEGG orthologs, so not all of it need apply to this organism.
Class: Human Diseases > Drug resistance: antimicrobial

Vancomycin (VCM) is a glycopeptide antibiotic agent that inhibits the synthesis of peptidolgycan in the production of bacterial cell walls. It is active in most Gram-positive bacteria and acts by binding to the D-Ala-D-Ala C-terminus of pentapeptide, thus blocking the addition of subunits to the peptidoglycan backbone. The resistance to VCM was first described among enterococci in the late 1980s in Europe. Subsequently, vancomycin-resistant enteococci (VRE) have been observed in many countries. The genes encoding resistance are carried on plasmids that can tranfer themselves from cell to cell and on tranponsons that can jump from plamids to the chromosome. Up to now, at least six resistance operon types are characterized, namely VanA, VanB, VanC, VanD, VanE and VanG. The VanA and VanB operons are detected on plasmids or in the chromosome, whereas the rest are found in the chromosome. In addition, Streptomyces, which is non-pathogenic, non-glycopeptide-producing actinomycete, also shows high-level resistance to VCM. In Streptomyces, novel genes (vanK and vanJ) are characterized with no counterparts found in the resistance clusters of pathogenic bacteria. The expression of vancomycin resistance pathway is induced by the VanS-VanR two component system, and D-Ala-D-Lac or D-Ala-D-Ser dipsipeptides are formed in place of D-Ala-D-Ala dipeptide. Thus, VCM cannot bind to pentadepsipeptide[D-Lac] or pentadepsipeptide[D-Ser]. The D-Ala-D-Lac variation shows high levels of resistance to VCM, especially in VanA type, wheras the D-Ala-D-Ser variation shows low levels of resistance. The modified pepidoglycan can interact with cross-linking enzymes (PBPs), thus cell wall is successfully formed.

Genes:
* BME96_01775: D-alanine--D-alanine ligase A [K01921; EC 6.3.2.4]
* BME96_02335: alanine racemase [K01775; EC 5.1.1.1]
* BME96_14085: alanine racemase [K01775; EC 5.1.1.1]
* BME96_11210: UDP-N-acetylmuramoylalanyl-D-glutamate--2,6-diaminopimelate ligase [K01929; EC 6.3.2.10]
* BME96_11205: phospho-N-acetylmuramoyl-pentapeptide-transferase [K01000; EC 2.7.8.13]
* BME96_04050: undecaprenyldiphospho-muramoylpentapeptide beta-N-acetylglucosaminyltransferase [K02563; EC 2.4.1.227]
* BME96_01810: carboxypeptidase [K07260; EC 3.4.17.14]
